# Zbtb47
Organism: Rattus norvegicus (translated from human by orthology)
Evidence: text mining, prediction, high-throughput screens or automatic expansion of pathway diagrams; not curated as such by hand
Identifier: D3ZQI7

Text-mined or predicted regulation:
- Transcription factors without a cited paper, each regulates transcription of Zbtb47: A0A8I5ZMQ8, A6KC47, Egr1, Fos, Tfap2c, Zfp263 [PAZAR, DoRothEA confidence D]; Ehf [ReMap, DoRothEA confidence D]; Spi1 [ENCODE-proximal]